# Teichoic acid biosynthesis - Pseudomonas nunensis
KEGG pathway pnb00552
Organism: Pseudomonas nunensis (Prokaryotes > Bacteria > other Gammaproteobacteria > Pseudomonas)
Genes are placed on KEGG's reference pathway by orthology. The organism may not use every step.
Only part of this genome's gene assignments is listed here.
Class: Metabolism > Glycan biosynthesis and metabolism

Teichoic acids (TAs) are a class of cell surface glycopolymers found in the cell wall of Gram-positive bacteria. They are anionic polymers consisting of glycerol phosphate (GroP) or ribitol phosphate (RboP) repeat units linked by phosphodiester bonds. There are two types of teichoic acids: wall teichoic acid (WTA), which is attached to peptidoglycan by a disaccharide linkage unit, and lipoteichoic acid (LTA), which is attached to the plasma membrane by the Glc-DAG anchor. The repat units of both WTA and LTA may further be modified by glycosyl residues and/or D-alanine esters, generating structural variations.

Reactions
* di-trans,poly-cis-Undecaprenyl diphosphate => di-trans,poly-cis-Undecaprenyl phosphate. di-trans,poly-cis-Undecaprenyl diphosphate + H2O <=> di-trans,poly-cis-Undecaprenyl phosphate + Orthophosphate (R05627, EC 3.6.1.27). Catalysed by undecaprenyl-diphosphatase: NK667_11940.
